Organism: Zea mays NC350
Source: MaizeGDB_E2P2_NC350 E2P2 pathway table (computationally predicted pathway/genome database)

Reaction steps:
1. glutathione => 5-oxo-L-proline + L-cysteinylglycine
   no enzyme is linked to this step in the database
   follows step 5
2. L-cysteinylglycine + H2O => L-cysteine + glycine (EC 3.4.13.18)
   no enzyme is linked to this step in the database
3. 5-oxo-L-proline + 2 H2O + ATP => H+ + L-glutamate + phosphate + ADP (EC 3.5.2.9)
   enzyme: 5-oxoprolinase (ATP-hydrolyzing), encoded by Zm00036ab021520
   follows step 1, 7
4. L-glutamate + L-cysteine + ATP => γ-L-glutamyl-L-cysteine + ADP + phosphate + H+ (EC 6.3.2.2)
   enzyme: glutamate--cysteine ligase, encoded by Zm00036ab241630, Zm00036ab273440, Zm00036ab366090
   follows step 2
5. glycine + γ-L-glutamyl-L-cysteine + ATP => glutathione + ADP + phosphate + H+ (EC 6.3.2.3)
   enzyme: glutathione synthase, encoded by Zm00036ab090740, Zm00036ab118300, Zm00036ab118340, Zm00036ab118360, Zm00036ab118390, Zm00036ab118410, Zm00036ab118420, Zm00036ab118450, Zm00036ab118470, Zm00036ab118520, Zm00036ab118530, Zm00036ab118590, Zm00036ab130140, Zm00036ab141680, Zm00036ab264650, Zm00036ab449260, Zm00036ab449310, Zm00036ab449330
6. glutathione => γ-L-glutamyl-L-cysteine
   no enzyme is linked to this step in the database
7. γ-L-glutamyl-L-cysteine => 5-oxo-L-proline
   no enzyme is linked to this step in the database

Genes (22): Zm00036ab021520, Zm00036ab241630, Zm00036ab273440, Zm00036ab366090, Zm00036ab090740, Zm00036ab118300, Zm00036ab118340, Zm00036ab118360, Zm00036ab118390, Zm00036ab118410, Zm00036ab118420, Zm00036ab118450, Zm00036ab118470, Zm00036ab118520, Zm00036ab118530, Zm00036ab118590, Zm00036ab130140, Zm00036ab141680, Zm00036ab264650, Zm00036ab449260, Zm00036ab449310, Zm00036ab449330

Pathway name: γ-glutamyl cycle (plant pathway)

Identifier: PWYQT-4470
Synonyms: glutathione metabolism; GSH metabolism
Pathway class: γ-Glutamyl Cycles
Linked pathways: glutathione -> glutathione biosynthesis
Evidence in the reference record: experimental
References: PMID 16660609, 7937837, 1112810, 18768907

Summary (from the reference record of this pathway):
General background: Glutathione plays many important roles in plants. It helps maintain redox homeostasis, protects against photosynthetically-generated hydrogen peroxide, aids in the sequestration of xenobiotics and heavy metals, participates in cell cycle regulation, and contributes to the amino acid pools [PMID 18768907]. There is evidence that plants and animals share many similar enzymes involved in glutathione metabolism, however, they appear to employ these enzymes differently [PMID 18768907].

About the pathway: This pathway was identified in plants many years after the discovery of the γ-glutamyl cycle pathway. There are a few important differences that distinguish this pathway. First of all, it appears to occur within the cell and may not require the import of compounds from the extracellular space. Second, the γ-glutamyl cyclotransferase(s) in the plant pathway seem to act directly on glutathione, γ-glutamylcysteine, or other γ-glutamyl conjugates, so it does not require the activity of γ-glutamyl transpeptidases [PMID 18768907]. Glutathione is likely to be the primary target of GGC activity in Arabidopsis because γ-glutamylcysteine is present at much lower levels in cells and its concentration does not seem to strongly affect 5OP synthesis [PMID 18768907].

Many of the later steps of the pathway are conserved between the γ-glutamyl cycle variant and this pathway.

First, 5-oxoprolinase (5OPase) produces 5-oxoproline [PMID 18768907]. Similar experiments from other plants also confirm the presence of these enzymatic activities [PMID 7445678] [PMID 16660609] [PMID 11302195]. The final steps to close the cycle are carried out by glutamate-cysteine ligase and glutathione-synthase. The formation of the amide linkage between cysteine and glutamate is catalyzed by the glutamate-cysteine ligase; the reaction has been regarded as rate-limiting step in the formation of glutathione and was characterized in Arabidopsis thaliana [PMID 1112810] [PMID 7937837]. Glutathione synthetase is a physiological dimer and catalyzes the ATP-dependent conversion of L-γ-glutamylcysteine to glutathione. The enzyme has been found and characterized in Arabidopsis confirming its molecular function by recombinant expressed protein and functional complementation of glutathione synthase deficient heterologous organisms [PMID 8612643] [PMID 8914526] [PMID 15302873].

Interestingly, this pathway, and more specifically, 5OP, may be a significant contributor to glutamate pools in the leaves, flowers, and siliques (but not roots) of Arabidopsis plants [PMID 18768907].
